Tetrahydrofolate interconversion in Pseudoclavibacter endophyticus

Class: One-carbon metabolism. Proteins placed by automatic annotation (unreviewed entries).

Member: glycine hydroxymethyltransferase (EC 2.1.2.1). Genes: glyA (F8O04_04645, A0A6H9WL51), glyA (F8O04_03550, A0A6H9WUX5)
  (6R)-5,10-methylene-5,6,7,8-tetrahydrofolate + glycine + H2O = (6S)-5,6,7,8-tetrahydrofolate + L-serine [RHEA:15481]
Member: methylenetetrahydrofolate reductase (NADH) (EC 1.5.1.54); methylenetetrahydrofolate reductase [NAD(P)H] (EC 1.5.1.20). Genes: F8O04_10175 (A0A6H9WQU1)
  (6S)-5-methyl-5,6,7,8-tetrahydrofolate + NAD(+) = (6R)-5,10-methylene-5,6,7,8-tetrahydrofolate + NADH + H(+) [RHEA:19821]
Member: methylenetetrahydrofolate dehydrogenase (NADP(+)) (EC 1.5.1.5); methenyltetrahydrofolate cyclohydrolase (EC 3.5.4.9). Genes: folD (F8O04_03555, A0A6H9WKL9), folD (F8O04_07010, A0A6H9WTE8)
  (6R)-5,10-methylene-5,6,7,8-tetrahydrofolate + NADP(+) = (6R)-5,10-methenyltetrahydrofolate + NADPH [RHEA:22812]
  (6R)-5,10-methenyltetrahydrofolate + H2O = (6R)-10-formyltetrahydrofolate + H(+) [RHEA:23700]
